Pyruvate metabolism in Pyrobaculum sp. 1860
Subsystem of Path2Models BMID000000141866, a genome-scale metabolic model of Pyrobaculum sp. 1860. It holds 26 reactions and 51 genes.
The model assigns no subsystems; reactions are grouped by the KEGG pathway of their KEGG reaction, so a group may be only a fragment of its pathway. Arrows are two-way because the pipeline did not curate directions.

reaction | equation | compartment | EC | gene rule | PMID
MNXR341_i: Acetyl-CoA:acetyl-CoA C-acetyltransferase | CoA + acetoacetyl-CoA(4-) ⇌ 2 acetyl-CoA(4-) | intracellular | 2.3.1.16, 2.3.1.9 | P186_RS03900 [P186_0831] or P186_RS05200 [P186_1133] or P186_RS05205 [P186_1134] or P186_RS05235 [P186_1140] or P186_RS12120 [P186_2589] or P186_RS12580 [P186_2686] | -
MNXR15075_i: acetyl-CoA:enzyme N6-(dihydrolipoyl)lysine S-acetyltransferase | dihydrolipoylprotein + acetyl-CoA(4-) ⇌ CoA + [Dihydrolipoyllysine-residue acetyltransferase] S-acetyldihydrolipoyllysine | intracellular | 2.3.1.12 | P186_RS08665 [P186_1853] or P186_RS08655 [P186_1851] or lpdA [P186_1854] or P186_RS06150 [P186_1326] or P186_RS06155 [P186_1327] or P186_RS06160 [P186_1328] or porB [P186_1329] or P186_RS09935 [P186_2132] or P186_RS09940 [P186_2133] or P186_RS09945 [P186_2134] or P186_RS11470 [P186_2450] or P186_RS11475 [P186_2451] or P186_RS11480 [P186_2452] or porB [P186_2453] | -
MNXR59470_i: R03270 | H(+) + [Dihydrolipoyllysine-residue acetyltransferase] S-acetyldihydrolipoyllysine + Thiamine diphosphate ⇌ 2-Hydroxyethyl-ThPP + Enzyme N6-(lipoyl)lysine | intracellular | 1.2.4.1 | P186_RS08655 [P186_1851] or P186_RS08665 [P186_1853] or lpdA [P186_1854] or P186_RS06150 [P186_1326] or P186_RS06155 [P186_1327] or P186_RS06160 [P186_1328] or porB [P186_1329] or P186_RS09935 [P186_2132] or P186_RS09940 [P186_2133] or P186_RS09945 [P186_2134] or P186_RS11470 [P186_2450] or P186_RS11475 [P186_2451] or P186_RS11480 [P186_2452] or porB [P186_2453] | -
MNXR59103_i: pyruvate:thiamin diphosphate acetaldehydetransferase (decarboxylating) | H(+) + H(+) + pyruvate + Thiamine diphosphate ⇌ CO(2) + 2-Hydroxyethyl-ThPP | intracellular | 1.2.4.1, 2.2.1.6, 4.1.1.1 | P186_RS08655 [P186_1851] or ilvB [P186_1310] or P186_RS06085 [P186_1311] or P186_RS09865 [P186_2119] or P186_RS08665 [P186_1853] or lpdA [P186_1854] or P186_RS06150 [P186_1326] or P186_RS06155 [P186_1327] or P186_RS06160 [P186_1328] or porB [P186_1329] or P186_RS09935 [P186_2132] or P186_RS09940 [P186_2133] or P186_RS09945 [P186_2134] or P186_RS11470 [P186_2450] or P186_RS11475 [P186_2451] or P186_RS11480 [P186_2452] or porB [P186_2453] | -
MNXR56605_i: pyruvate:ferredoxin 2-oxidoreductase (CoA-acetylating) | H(+) + CO(2) + reduced ferredoxin + acetyl-CoA(4-) ⇌ CoA + oxidized ferredoxin + pyruvate | intracellular | 1.2.7.-, 1.2.7.1 | P186_RS06150 [P186_1326] or P186_RS06155 [P186_1327] or P186_RS06160 [P186_1328] or porB [P186_1329] or P186_RS09935 [P186_2132] or P186_RS09940 [P186_2133] or P186_RS09945 [P186_2134] or P186_RS11470 [P186_2450] or P186_RS11475 [P186_2451] or P186_RS11480 [P186_2452] or porB [P186_2453] or P186_RS08655 [P186_1851] or P186_RS08665 [P186_1853] or lpdA [P186_1854] | -
MNXR4545_i: ATP:pyruvate 2-O-phosphotransferase | pyruvate + ATP ⇌ H(+) + ADP + phosphoenolpyruvate | intracellular | 2.7.1.40 | pyk [P186_2290] or P186_RS13385 [P186_2858] or ppsA [P186_1181] or P186_RS08875 [P186_1899] or P186_RS08880 [P186_1900] | -
MNXR4381_i: phosphate:oxaloacetate carboxy-lyase (adding phosphate;phosphoenolpyruvate-forming) | H(+) + oxaloacetate + phosphate ⇌ CO(2) + H2O + phosphoenolpyruvate | intracellular | 4.1.1.31 | ppcA [P186_0713] or ppcA [P186_1221] | -
MNXR3470_i: (S)-malate:NAD+ oxidoreductase (decarboxylating) | NAD(+) + (S)-malate ⇌ NADH(2-) + CO(2) + pyruvate | intracellular | 1.1.1.38, 1.1.1.39, 1.1.1.40, 4.1.1.3 | P186_RS00220 [P186_0045] | -
MNXR4383_i: ATP:oxaloacetate carboxy-lyase (transphosphorylating;phosphoenolpyruvate-forming) | CO(2) + ADP + phosphoenolpyruvate ⇌ ATP + oxaloacetate | intracellular | 4.1.1.49 | ppcA [P186_0713] or ppcA [P186_1221] | -
MNXR3464_i: (S)-malate:NAD+ oxidoreductase | H(+) + NADH(2-) + oxaloacetate ⇌ NAD(+) + (S)-malate | intracellular | 1.1.1.299, 1.1.1.37, 1.1.1.38 | mdh [P186_0500] | -
MNXR2338_i: (S)-malate hydro-lyase (fumarate-forming) | H2O + fumarate(2-) ⇌ (S)-malate | intracellular | 4.2.1.2 | P186_RS01760 [P186_0384] or P186_RS01765 [P186_0385] or P186_RS08900 [P186_1904] | -
MNXR3388_i: acetyl-CoA:glyoxylate C-acetyltransferase (thioester-hydrolysing, carboxymethyl-forming) | H2O + acetyl-CoA(4-) + glyoxylate ⇌ H(+) + CoA + (S)-malate | intracellular | 2.3.3.9, 4.1.3.2 | P186_RS12335 [P186_2632] | -
MNXR3468_i: (S)-malate:NADP+ oxidoreductase | H(+) + oxaloacetate + NADPH ⇌ NADP(+) + (S)-malate | intracellular | 1.1.1.299, 1.1.1.82 | mdh [P186_0500] | -
MNXR60456_i: enzyme N6-(dihydrolipoyl)lysine:NAD+ oxidoreductase | H(+) + NADH(2-) + Enzyme N6-(lipoyl)lysine ⇌ dihydrolipoylprotein + NAD(+) | intracellular | 1.8.1.4 | lpdA [P186_1854] or P186_RS11165 [P186_2388] or P186_RS11170 [P186_2389] or P186_RS13370 [P186_2855] or P186_RS13375 [P186_2856] or P186_RS08655 [P186_1851] or P186_RS08665 [P186_1853] or P186_RS06150 [P186_1326] or P186_RS06155 [P186_1327] or P186_RS06160 [P186_1328] or porB [P186_1329] or P186_RS09935 [P186_2132] or P186_RS09940 [P186_2133] or P186_RS09945 [P186_2134] or P186_RS11470 [P186_2450] or P186_RS11475 [P186_2451] or P186_RS11480 [P186_2452] or porB [P186_2453] | -
MNXR55831_i: GTP:oxaloacetate carboxy-lyase (adding GTP;phosphoenolpyruvate-forming) | H(+) + oxaloacetate + GTP ⇌ CO(2) + GDP(2-) + phosphoenolpyruvate | intracellular | 4.1.1.32 | ppcA [P186_0713] or ppcA [P186_1221] | -
MNXR57656_i: ITP:oxaloacetate carboxy-lyase (adding ITP; phosphoenolpyruvate-forming) | H(+) + CO(2) + phosphoenolpyruvate + IDP ⇌ ITP(3-) + oxaloacetate | intracellular | 4.1.1.32, 4.1.1.49 | ppcA [P186_0713] or ppcA [P186_1221] | -
MNXR4389_i: ATP:pyruvate,phosphate phosphotransferase | pyruvate + ATP + phosphate ⇌ H(+) + diphosphate(3-) + AMP + phosphoenolpyruvate | intracellular | 2.7.9.1 | ppdK [P186_1249] | -
MNXR4414_i: ATP:pyruvate,water phosphotransferase | H2O + pyruvate + ATP ⇌ 2 H(+) + AMP + phosphoenolpyruvate + phosphate | intracellular | 2.7.9.2 | ppsA [P186_1181] or P186_RS08875 [P186_1899] or P186_RS08880 [P186_1900] or pyk [P186_2290] | -
MNXR15015_i: NTP:pyruvate O2-phosphotransferase | pyruvate + ribonucleoside triphosphate ⇌ ribonucleoside diphosphate + phosphoenolpyruvate | intracellular | 2.7.1.40 | pyk [P186_2290] or ppsA [P186_1181] or P186_RS08875 [P186_1899] or P186_RS08880 [P186_1900] | -
MNXR56306_i: ATP:acetate adenylyltransferase | H(+) + acetate + ATP ⇌ diphosphate(3-) + acetyl AMP | intracellular | 6.2.1.1 | P186_RS05210 [P186_1135] or acs [P186_1662] or P186_RS07790 [P186_1664] | -
MNXR56276_i: acetyl adenylate:CoA acetyltransferase | H(+) + AMP + acetyl-CoA(4-) ⇌ CoA + acetyl AMP | intracellular | 6.2.1.1 | P186_RS05210 [P186_1135] or acs [P186_1662] or P186_RS07790 [P186_1664] | -
MNXR4175_i: Acetyl-CoA:formate C-acetyltransferase | CoA + pyruvate ⇌ acetyl-CoA(4-) + formate | intracellular | 1.97.1.4, 2.3.1.54 | P186_RS06150 [P186_1326] or P186_RS06155 [P186_1327] or P186_RS06160 [P186_1328] or porB [P186_1329] or P186_RS08655 [P186_1851] or P186_RS08665 [P186_1853] or lpdA [P186_1854] or P186_RS09935 [P186_2132] or P186_RS09940 [P186_2133] or P186_RS09945 [P186_2134] or P186_RS11470 [P186_2450] or P186_RS11475 [P186_2451] or P186_RS11480 [P186_2452] or porB [P186_2453] | -
MNXR3135_i: acetyl-CoA:3-methyl-2-oxobutanoate C-acetyltransferase (thioester-hydrolysing, carboxymethyl-forming) | H2O + acetyl-CoA(4-) + 3-methyl-2-oxobutanoate ⇌ H(+) + CoA + (2S)-2-isopropylmalate(2-) | intracellular | 2.3.3.13, 4.1.3.12 | lysS [P186_0225] or P186_RS01080 [P186_0235] or cimA [P186_2662] | -
MNXR9724_i: Acetate:CoA ligase (ADP-forming) | CoA + acetate + ATP ⇌ acetyl-CoA(4-) + ADP + phosphate | intracellular | 6.2.1.13 | P186_RS05210 [P186_1135] or acs [P186_1662] or P186_RS07790 [P186_1664] | -
MNXR461_i: Acetyl phosphate phosphohydrolase | H2O + acetyl phosphate(2-) ⇌ H(+) + acetate + phosphate | intracellular | 3.6.1.7 | P186_RS12165 [P186_2598] | -
MNXR35686_i: Succinate:ubiquinone oxidoreductase | succinate(2-) + Ubiquinone ⇌ Ubiquinol + fumarate(2-) | intracellular | 1.3.5.1 | P186_RS03355 [P186_0716] or P186_RS03360 [P186_0717] or P186_RS10335 [P186_2214] or P186_RS10340 [P186_2215] or P186_RS10345 [P186_2216] | -

Genes: P186_RS08655, ilvB, P186_RS06085, P186_RS09865, P186_RS08665, lpdA, P186_RS06150, P186_RS06155, P186_RS06160, porB, P186_RS09935, P186_RS09940, P186_RS09945, P186_RS11470, P186_RS11475, P186_RS11480, pyk, P186_RS13385, ppsA, P186_RS08875, P186_RS08880, P186_RS11165, P186_RS11170, P186_RS13370, P186_RS13375, P186_RS01760, P186_RS01765, P186_RS08900, mdh, P186_RS03900, P186_RS05200, P186_RS05205, P186_RS05235, P186_RS12120, P186_RS12580, lysS, P186_RS01080, cimA, ppcA, ppdK, P186_RS00220, P186_RS12335, P186_RS05210, acs, P186_RS07790, P186_RS12165, P186_RS03355, P186_RS03360, P186_RS10335, P186_RS10340, P186_RS10345